Organism: Olea europaea
Source: MapMan bin assignment (PLAZA 5.0)

Genes assigned to this bin (5):
Oeu007182.1, Oeu009315.1, Oeu010303.1, Oeu017708.1, Oeu060356.2

MapMan bin: Protein homeostasis > ubiquitin-proteasome system > ubiquitin-fold protein conjugation > ubiquitin conjugation (ubiquitylation) > polyubiquitination > Ubc13-Uev1 conjugating E2 complex > component Uev1
Identifier: 19.2.2.1.5.1.2
Parent bin: Protein homeostasis > ubiquitin-proteasome system > ubiquitin-fold protein conjugation > ubiquitin conjugation (ubiquitylation) > polyubiquitination > Ubc13-Uev1 conjugating E2 complex
